Pyridoxal 5'-phosphate biosynthesis in Phycicoccus duodecadis

Class: Cofactor biosynthesis. Proteins placed by automatic annotation (unreviewed entries).

Member: pyridoxal 5'-phosphate synthase (glutamine hydrolyzing) (EC 4.3.3.6). Genes: pdxS (ATL31_0232, A0A2N3YF11)
  aldehydo-D-ribose 5-phosphate + D-glyceraldehyde 3-phosphate + L-glutamine = pyridoxal 5'-phosphate + L-glutamate + phosphate + 3 H2O + H(+) [RHEA:31507]
Member: pyridoxal 5'-phosphate synthase (glutamine hydrolyzing) (EC 4.3.3.6); glutaminase (EC 3.5.1.2). Genes: pdxT (ATL31_0228, A0A2N3YF08)
  aldehydo-D-ribose 5-phosphate + D-glyceraldehyde 3-phosphate + L-glutamine = pyridoxal 5'-phosphate + L-glutamate + phosphate + 3 H2O + H(+) [RHEA:31507]
  L-glutamine + H2O = L-glutamate + NH4(+) [RHEA:15889]
